Pathway: Phenylalanine metabolism - Roseibium aggregatum
KEGG pathway ragg00360
Organism: Roseibium aggregatum (Prokaryotes > Bacteria > Alphaproteobacteria > Roseibium)
Derived from the reference map by orthology, which does not show that the pathway is active here.
Class: Metabolism > Amino acid metabolism

## Phenylacetate degradation, phenylaxetate => acetyl-CoA/succinyl-CoA (module M00878, partly present)
(1) Phenylacetic acid => Phenylacetyl-CoA. ATP + Phenylacetic acid + CoA <=> AMP + Diphosphate + Phenylacetyl-CoA (R02539, EC 6.2.1.30). Catalysed by phenylacetate-CoA ligase: paaK (QUB73_15775).
(2) Phenylacetyl-CoA => 2-(1,2-Epoxy-1,2-dihydrophenyl)acetyl-CoA. Phenylacetyl-CoA + Oxygen + NADPH + H+ <=> 2-(1,2-Epoxy-1,2-dihydrophenyl)acetyl-CoA + H2O + NADP+ (R09838, EC 1.14.13.149). Catalysed by ring-1,2-phenylacetyl-CoA epoxidase subunit PaaA: paaA (QUB73_15810); ring-1,2-phenylacetyl-CoA epoxidase subunit PaaB: paaB (QUB73_15800); ring-1,2-phenylacetyl-CoA epoxidase subunit PaaC: paaC (QUB73_15795); ring-1,2-phenylacetyl-CoA epoxidase subunit PaaD: paaD (QUB73_15790); ring-1,2-phenylacetyl-CoA epoxidase subunit PaaE: paaE (QUB73_15785).
(3) 2-(1,2-Epoxy-1,2-dihydrophenyl)acetyl-CoA <=> 2-Oxepin-2(3H)-ylideneacetyl-CoA (R09837, EC 5.3.3.18). Catalysed by 2-(1,2-epoxy-1,2-dihydrophenyl)acetyl-CoA isomerase: paaG (QUB73_15765).
(4) 2-Oxepin-2(3H)-ylideneacetyl-CoA => 3-Oxo-5,6-dehydrosuberyl-CoA semialdehyde. 2-Oxepin-2(3H)-ylideneacetyl-CoA + H2O <=> 3-Oxo-5,6-dehydrosuberyl-CoA semialdehyde (R09836, EC 3.3.2.12). Catalysed by oxepin-CoA hydrolase / 3-oxo-5,6-dehydrosuberyl-CoA semialdehyde dehydrogenase: paaZ (QUB73_15780).
(5) 3-Oxo-5,6-dehydrosuberyl-CoA semialdehyde => 3-Oxo-5,6-dehydrosuberyl-CoA. 3-Oxo-5,6-dehydrosuberyl-CoA semialdehyde + NADP+ + H2O <=> 3-Oxo-5,6-dehydrosuberyl-CoA + NADPH + H+ (R09820, EC 1.2.1.91). Catalysed by oxepin-CoA hydrolase / 3-oxo-5,6-dehydrosuberyl-CoA semialdehyde dehydrogenase: paaZ.
(6) 3-Oxo-5,6-dehydrosuberyl-CoA => 5-Carboxy-2-pentenoyl-CoA. 3-Oxo-5,6-dehydrosuberyl-CoA + CoA <=> 5-Carboxy-2-pentenoyl-CoA + Acetyl-CoA (R09839, EC 2.3.1.223). Catalysed by 2-(1,2-epoxy-1,2-dihydrophenyl)acetyl-CoA isomerase: paaG.
(7) 5-Carboxy-2-pentenoyl-CoA => (3S)-3-Hydroxyadipyl-CoA. 5-Carboxy-2-pentenoyl-CoA + H2O <=> (3S)-3-Hydroxyadipyl-CoA (R06942, EC 4.2.1.17). Catalysed by enoyl-CoA hydratase: QUB73_26615.
(8) (3S)-3-Hydroxyadipyl-CoA => 3-Oxoadipyl-CoA. (3S)-3-Hydroxyadipyl-CoA + NAD+ <=> 3-Oxoadipyl-CoA + NADH + H+ (R06941, EC 1.1.1.157). Catalysed by 3-hydroxybutyryl-CoA dehydrogenase: QUB73_02080.
(9) 3-Oxoadipyl-CoA => Succinyl-CoA. Reaction R00829. No gene is listed for this step.

## Further reactions
  trans-Cinnamate => cis-3-(3-Carboxyethenyl)-3,5-cyclohexadiene-1,2-diol. trans-Cinnamate + Oxygen + NADH + H+ <=> cis-3-(3-Carboxyethenyl)-3,5-cyclohexadiene-1,2-diol + NAD+ (R06783, EC 1.14.12.19). Catalysed by 3-phenylpropionate/trans-cinnamate dioxygenase ferredoxin reductase component: QUB73_04350.
  trans-3-Hydroxycinnamate => trans-2,3-Dihydroxycinnamate. trans-3-Hydroxycinnamate + Oxygen + NADH + H+ <=> trans-2,3-Dihydroxycinnamate + H2O + NAD+ (R06787, EC 1.14.13.127). Catalysed by 3-(3-hydroxy-phenyl)propionate hydroxylase: QUB73_19910, QUB73_20470, QUB73_22765.
  3-(3-Hydroxyphenyl)propanoic acid => 3-(2,3-Dihydroxyphenyl)propanoate. 3-(3-Hydroxyphenyl)propanoic acid + Oxygen + NADH + H+ <=> 3-(2,3-Dihydroxyphenyl)propanoate + H2O + NAD+ (R06786, EC 1.14.13.127). Catalysed by 3-(3-hydroxy-phenyl)propionate hydroxylase: QUB73_19910, QUB73_20470, QUB73_22765.
  Phenylpropanoate => cis-3-(Carboxy-ethyl)-3,5-cyclo-hexadiene-1,2-diol. Phenylpropanoate + Oxygen + NADH + H+ <=> cis-3-(Carboxy-ethyl)-3,5-cyclo-hexadiene-1,2-diol + NAD+ (R06782, EC 1.14.12.19). Catalysed by 3-phenylpropionate/trans-cinnamate dioxygenase ferredoxin reductase component: QUB73_04350.
  Phenylacetyl-CoA => Phenylacetic acid. Phenylacetyl-CoA + H2O <=> Phenylacetic acid + CoA (R09840, EC 3.1.2.-). Catalysed by acyl-CoA thioesterase: paaI (QUB73_15770).
  Phenylpyruvate <=> L-Phenylalanine. L-Phenylalanine + 2-Oxoglutarate <=> Phenylpyruvate + L-Glutamate (R00694, EC 2.6.1.1, 2.6.1.9). Catalysed by aspartate aminotransferase: QUB73_02855, QUB73_08900; histidinol-phosphate aminotransferase: hisC (QUB73_01300), hisC (QUB73_02395).
  Phenylpyruvate => 2-Hydroxyphenylacetate. Phenylpyruvate + Oxygen <=> 2-Hydroxyphenylacetate + CO2 (R01372, EC 1.13.11.27). Catalysed by 4-hydroxyphenylpyruvate dioxygenase: hppD (QUB73_01220).
  D-Phenylalanine <=> Phenylpyruvate. D-Phenylalanine + 2-Oxoglutarate <=> Phenylpyruvate + D-Glutamate (R01582, EC 2.6.1.21). Catalysed by D-alanine transaminase: QUB73_15210.
  2-Phenylacetamide => Phenylacetic acid. 2-Phenylacetamide + H2O <=> Phenylacetic acid + Ammonia (R02540, EC 3.5.1.4). Catalysed by amidase: QUB73_30650.
  L-Phenylalanine => N-Acetyl-L-phenylalanine. Acetyl-CoA + L-Phenylalanine <=> CoA + N-Acetyl-L-phenylalanine (R00693, EC 2.3.1.53). Catalysed by L-phenylalanine/L-methionine N-acetyltransferase: QUB73_19900.
  L-Phenylalanine => 2-Phenylacetamide. L-Phenylalanine + Oxygen <=> 2-Phenylacetamide + CO2 (R00698, EC 1.11.1.21). Catalysed by catalase-peroxidase: katG (QUB73_20710).
  L-Phenylalanine => Phenethylamine. L-Phenylalanine <=> Phenethylamine + CO2 (R00699, EC 4.1.1.28). Catalysed by aromatic-L-amino-acid/L-tryptophan decarboxylase: QUB73_07650, QUB73_26225.
